Organism: Sequoiadendron giganteum
Source: MapMan bin assignment (PLAZA 5.0)

Heterodimer (7):
SEGI_39244, SEGI_20021, SEGI_22847, SEGI_02135, SEGI_18912, SEGI_12641, SEGI_32167

Assembly (9):
SEGI_01305, SEGI_02367, SEGI_05038, SEGI_10874, SEGI_24977, SEGI_25698, SEGI_30151, SEGI_36836, SEGI_38857

Regulation (4):
SEGI_28307 SEGI_38566 SEGI_18096 SEGI_06008

MapMan bin: Photosynthesis > calvin cycle > ribulose-1,5-bisphosphat carboxylase/oxygenase (RuBisCo) activity
Identifier: 1.2.1
Parent bin: Photosynthesis > calvin cycle
Child terms with annotated genes: Photosynthesis > calvin cycle > ribulose-1,5-bisphosphat carboxylase/oxygenase (RuBisCo) activity > RuBisCo heterodimer (7); Photosynthesis > calvin cycle > ribulose-1,5-bisphosphat carboxylase/oxygenase (RuBisCo) activity > RuBisCo assembly (9); Photosynthesis > calvin cycle > ribulose-1,5-bisphosphat carboxylase/oxygenase (RuBisCo) activity > RuBisCo regulation (4)
